EMBL GEMs Paenibacillus herberti R33: Purine metabolism
Organism: Paenibacillus herberti R33
4 reactions and 5 genes.
The model file names no subsystems; reactions are grouped by the subsystem or pathway that their identifiers have in BiGG, VMH, KEGG or MetaCyc, so a group may be only a fragment of its pathway.

- ATP + Deoxyadenosine -> ADP + DAMP + H+ in the cytosol. Deoxyadenosine kinase (EC 2.7.1.76), encoded by WP_089524882.1.
- ATP + Deoxyguanosine -> ADP + DGMP + H+ in the cytosol. Deoxyguanosine kinase (EC 2.7.1.113, 2.7.1.145, 2.7.1.74), encoded by WP_089524883.1.
- Guanosine + H2O -> Guanine + D-Ribose in the cytosol. Gnnuc (EC 3.2.2.8), encoded by WP_089525980.1.
- ATP + IDP -> ADP + ITP in the cytosol. Nucleoside diphosphate kinase  ATPIDP (EC 2.7.4.6), encoded by WP_089523334.1 or WP_089523726.1.

Genes: WP_089524882.1, WP_089524883.1, WP_089525980.1, WP_089523334.1, WP_089523726.1